EMBL GEMs Altererythrobacter ishigakiensis NBRC 107699: Nucleotides and nucleic acids
Organism: Altererythrobacter ishigakiensis NBRC 107699
3 reactions and 4 genes.
The model file names no subsystems; reactions are grouped by the subsystem or pathway that their identifiers have in BiGG, VMH, KEGG or MetaCyc, so a group may be only a fragment of its pathway.

- ATP + N2-Formyl-N1-(5-phospho-D-ribosyl)glycinamide + L-Glutamine + H2O -> ADP + 2-(Formamido)-N1-(5-phospho-D-ribosyl)acetamidine + L-Glutamate + 2 H+ + Phosphate in the cytosol. Phosphoribosylformylglycinamidine synthase (EC 6.3.5.3), encoded by WP_067599977.1 and WP_067600942.1 and WP_067600946.1.
- ATP + 2-(Formamido)-N1-(5-phospho-D-ribosyl)acetamidine -> ADP + 5-amino-1-(5-phospho-D-ribosyl)imidazole + H+ + Phosphate in the cytosol. Phosphoribosylaminoimidazole synthetase (EC 6.3.3.1), encoded by WP_067598536.1.
- 2 H2O + O2 + Urate -> Allantoin + CO2 + Hydrogen peroxide in the cytosol. Uricase (EC 1.7.3.3), no gene assigned.